Organism: Musa acuminata
Source: MapMan bin assignment (PLAZA 5.0)

Genes assigned to this bin (1):
- Ma02_g16150

MapMan bin: Cell cycle organisation > mitosis and meiosis > sister chromatid separation > cohesin regulator complex > component SMC3/TTN7
Identifier: 13.3.4.1.2
Parent bin: Cell cycle organisation > mitosis and meiosis > sister chromatid separation > cohesin regulator complex
